Organism: Cucumis sativus
Source: MapMan bin assignment (MapMan store resource 536)

Genes assigned to this bin (1):
- csav3_1g037710

MapMan bin: RNA processing > organelle machinery > pre-RNA splicing > plastidial RNA splicing > mRNA processing factor (SOT5)
Identifier: 16.6.1.1.19
Parent bin: RNA processing > organelle machinery > pre-RNA splicing > plastidial RNA splicing
